Protein homeostasis > ubiquitin-proteasome system > membrane-associated protein degradation > lipid droplet-associated protein degradation (LDAD)
Utricularia gibba, MapMan bin assignment (PLAZA 5.0)

Identifier: 19.2.4.4
Parent bin: Protein homeostasis > ubiquitin-proteasome system > membrane-associated protein degradation
Child terms with annotated genes: Protein homeostasis > ubiquitin-proteasome system > membrane-associated protein degradation > lipid droplet-associated protein degradation (LDAD) > substrate-to-CDC48 bridging factor (PUX10) (1)

Protein homeostasis > ubiquitin-proteasome system > membrane-associated protein degradation > lipid droplet-associated protein degradation (LDAD) > substrate-to-CDC48 bridging factor (PUX10) (1):
- unitig_0.g2235
